Path2Models BMID000000140329: Folate biosynthesis
Organism: Listeria welshimeri serovar 6b (strain ATCC 35897 / DSM 20650 / SLCC5334)
24 reactions and 20 genes.
The model assigns no subsystems; reactions are grouped by the KEGG pathway of their KEGG reaction, so a group may be only a fragment of its pathway. Arrows are two-way because the pipeline did not curate directions.

reaction | equation | compartment | EC | gene rule | PMID
MNXR14999_i: dihydrofolate:NAD+ oxidoreductase | H(+) + NADH(2-) + folate ⇌ dihydrofolate(2-) + NAD(+) | intracellular | 1.5.1.3 | lwe1893 | -
MNXR14705_i: 5,6,7,8-tetrahydrofolate:NAD+ oxidoreductase | H(+) + NADH(2-) + dihydrofolate(2-) ⇌ (6S)-5,6,7,8-tetrahydrofolate + NAD(+) | intracellular | 1.5.1.3 | lwe1893 | -
MNXR14706_i: 5,6,7,8-tetrahydrofolate:NAD+ oxidoreductase | 2 H(+) + 2 NADH(2-) + folate ⇌ (6S)-5,6,7,8-tetrahydrofolate + 2 NAD(+) | intracellular | 1.5.1.3 | lwe1893 | -
MNXR1561_i: 5,6,7,8-tetrahydrofolate:NADP+ oxidoreductase | H(+) + dihydrofolate(2-) + NADPH ⇌ NADP(+) + (6S)-5,6,7,8-tetrahydrofolate | intracellular | 1.5.1.3 | lwe1893 or MetaCyc_GI5X_1943_MONOMER | -
MNXR2269_i: dihydrofolate:NADP+ oxidoreductase | H(+) + NADPH + folate ⇌ dihydrofolate(2-) + NADP(+) | intracellular | 1.5.1.3 | lwe1893 | -
MNXR32670_i: 7,8-dihydropteroate:L-glutamate ligase (ADP-forming) | H(+) + dihydrofolate(2-) + ADP + phosphate ⇌ ATP + L-glutamate + 7,8-dihydropteroate | intracellular | 6.3.2.12, 6.3.2.17 | lwe1564 or MetaCyc_GI5X_1586_MONOMER | -
MNXR55231_i: 2-amino-4-hydroxy-6-hydroxymethyl-7,8-dihydropteridine-diphosphate:4-aminobenzoate 2-amino-4-hydroxydihydropteridine-6-methenyltransferase | 2-Amino-4-hydroxy-6-hydroxymethyl-7,8-dihydropteridine diphosphate + 4-aminobenzoate ⇌ diphosphate(3-) + 7,8-dihydropteroate | intracellular | 2.5.1.15 | lwe0188 or MetaCyc_GI5X_189_MONOMER | -
MNXR1587_i: 2-amino-4-hydroxy-6-hydroxymethyl-7,8-dihydropteridine:4-aminobenzoate 2-amino-4-hydroxydihydropteridine-6-methenyltransferase | H2O + 7,8-dihydropteroate ⇌ 4-aminobenzoate + 2-amino-6-(hydroxymethyl)-7,8-dihydropteridin-4-ol | intracellular | 2.5.1.15 | lwe0188 | -
MNXR55638_i: ATP:2-amino-4-hydroxy-6-hydroxymethyl-7,8-dihydropteridine 6'-pyrophosphotransferase | H(+) + 2-Amino-4-hydroxy-6-hydroxymethyl-7,8-dihydropteridine diphosphate + AMP ⇌ ATP + 2-amino-6-(hydroxymethyl)-7,8-dihydropteridin-4-ol | intracellular | 2.7.6.3 | lwe0190 or MetaCyc_GI5X_191_MONOMER | -
MNXR1567_i: 2-amino-4-hydroxy-6-(D-erythro-1,2,3-trihydroxypropyl)-7,8-dihydropteridine glycolaldehyde-lyase | 7,8-dihydroneopterin ⇌ glycolaldehyde + 2-amino-6-(hydroxymethyl)-7,8-dihydropteridin-4-ol | intracellular | 4.1.2.25 | lwe0189 or MetaCyc_GI5X_190_MONOMER | -
MNXR467_i: 4-amino-4-deoxychorismate pyruvate-lyase | H(+) + pyruvate + 4-aminobenzoate ⇌ 4-amino-4-deoxychorismate(1-) | intracellular | 4.1.3.38 | lwe2698 or MetaCyc_GI5X_2781_MONOMER | -
MNXR30623_i: chorismate:L-glutamine aminotransferase | chorismate(2-) + L-glutamine zwitterion ⇌ 4-amino-4-deoxychorismate(1-) + L-glutamate | intracellular | 2.6.1.85 | lwe2698 or MetaCyc_GI5X_484_MONOMER or MetaCyc_GI5X_2174_MONOMER or MetaCyc_GI5X_2780_MONOMER | -
MNXR36005_i: Tetrahydrofolyl-[Glu](n):L-glutamate gamma-ligase (ADP-forming) | Tetrahydrofolyl-[Glu](n) + ATP + L-glutamate ⇌ Tetrahydrofolyl-[Glu](n) + ADP + phosphate | intracellular | 6.3.2.17 | lwe1564 | -
MNXR55940_i: Tetrahydrofolate:L-glutamate gamma-ligase (ADP-forming) | ATP + (6S)-5,6,7,8-tetrahydrofolate + L-glutamate ⇌ a tetrahydrofolate-glutamate + ADP + phosphate | intracellular | 6.3.2.17 | lwe1564 | -
MNXR61132_i: GTP 8,9-lyase (cyclic pyranopterin monophosphate-forming) | H2O + GTP ⇌ diphosphate(3-) + cyclic pyranopterin monophosphate hydrate | intracellular | 4.1.99.18 | lwe1023 or lwe1024 | -
MNXR61133_i: R09395 | cyclic pyranopterin monophosphate hydrate + 2 a sulfur acceptor ⇌ Molybdopterin | intracellular | - | lwe1021 or lwe1022 | -
MNXR1717_i: R04638 | H2O + 7,8-dihydroneopterin 3'-triphosphate(4-) ⇌ H(+) + diphosphate(3-) + 7,8-dihydroneopterin 3'-phosphate(2-) | intracellular | 3.6.1.-, 3.6.1.n4 | - | -
MNXR1716_i: R04621 | phosphate + 7,8-dihydroneopterin ⇌ 7,8-dihydroneopterin 3'-phosphate(2-) + H2O | intracellular | 3.6.1.- | - | -
MNXR14707_i: 5,6,7,8-tetrahydrofolate:NADP+ oxidoreductase | 2 H(+) + 2 NADPH + folate ⇌ 2 NADP(+) + (6S)-5,6,7,8-tetrahydrofolate | intracellular | 1.5.1.3 | lwe1893 | -
MNXR8748_i: 7-aminomethyl-7-carbaguanine:NADP+ oxidoreductase | 3 H(+) + 7-cyano-7-deazaguanine + 2 NADPH ⇌ 7-ammoniomethyl-7-deazaguanine + 2 NADP(+) | intracellular | 1.7.1.13 | - | -
MNXR59688_i: 2-Amino-4-hydroxy-6-(erythro-1,2,3-trihydroxypropyl) dihydropteridine triphosphate hydrolase | H(+) + H2O + 7,8-dihydroneopterin 3'-triphosphate(4-) ⇌ 2,5-Diamino-6-(5'-triphosphoryl-3',4'-trihydroxy-2'-oxopentyl)- amino-4-oxopyrimidine | intracellular | 3.5.4.16 | lwe1959 | -
MNXR59765_i: 2,5-Diaminopyrimidine nucleoside triphosphate mutase | H(+) + triaminopyrimidine triphosphate ⇌ 2,5-Diamino-6-(5'-triphosphoryl-3',4'-trihydroxy-2'-oxopentyl)- amino-4-oxopyrimidine | intracellular | 3.5.4.16 | lwe1959 | -
MNXR59148_i: GTP 8,9-hydrolase | H(+) + H2O + GTP ⇌ Formamidopyrimidine nucleoside triphosphate | intracellular | 3.5.4.16 | lwe1959 | -
MNXR59764_i: formamidopyrimidine nucleoside triphosphate amidohydrolase | H2O + Formamidopyrimidine nucleoside triphosphate ⇌ 2 H(+) + formate + triaminopyrimidine triphosphate | intracellular | 3.5.4.16 | lwe1959 | -